Organism: Hymenobacter rubripertinctus. Proteins placed by automatic annotation (unreviewed entries).

Member: apolipoprotein N-acyltransferase (EC 2.3.1.269). Genes: lnt (D0T11_04500, A0A418R6S7)
  N-terminal S-1,2-diacyl-sn-glyceryl-L-cysteinyl-[lipoprotein] + a glycerophospholipid = N-acyl-S-1,2-diacyl-sn-glyceryl-L-cysteinyl-[lipoprotein] + a 2-acyl-sn-glycero-3-phospholipid + H(+) [RHEA:48228]

Pathway: lipoprotein biosynthesis (N-acyl transfer) (protein modification) in Hymenobacter rubripertinctus.
